Staphyloxanthin biosynthesis in Cyanobium usitatum str. Tous

Class: Carotenoid biosynthesis. Proteins placed by automatic annotation (unreviewed entries).

Other members. Genes: C7K55_12100 (A0A2P7MR85)
